Spliceosome - Aphidius gifuensis
KEGG pathway agif03040
Organism: Aphidius gifuensis (Eukaryotes > Animals > Insects > Hymenoptera)
Projected from a reference pathway through KEGG orthologs, so not all of it need apply to this organism.
Class: Genetic Information Processing > Transcription

## Genes
* 122847964: U1 spliceosomal RNA [K14276]
* 122847965: U1 spliceosomal RNA [K14276]
* 122850733: U1 spliceosomal RNA [K14276]
* 122853586: U1 spliceosomal RNA [K14276]
* 122853588: U1 spliceosomal RNA [K14276]
* 122856060: U1 spliceosomal RNA [K14276]
* 122856061: U1 spliceosomal RNA [K14276]
* 122858516: U1 spliceosomal RNA [K14276]
* 122850735: U2 spliceosomal RNA [K14277]
* 122853589: U2 spliceosomal RNA [K14277]
* 122853590: U2 spliceosomal RNA [K14277]
* 122858510: U2 spliceosomal RNA [K14277]
* 122858511: U2 spliceosomal RNA [K14277]
* 122858512: U2 spliceosomal RNA [K14277]
* 122858517: U2 spliceosomal RNA [K14277]
* 122859957: U2 spliceosomal RNA [K14277]
* 122850738: U4 spliceosomal RNA [K14278]
* 122847967: U5 spliceosomal RNA [K14279]
* 122847968: U5 spliceosomal RNA [K14279]
* 122847970: U5 spliceosomal RNA [K14279]
* 122847971: U5 spliceosomal RNA [K14279]
* 122847972: U5 spliceosomal RNA [K14279]
* 122847973: U5 spliceosomal RNA [K14279]
* 122847974: U5 spliceosomal RNA [K14279]
* 122847975: U5 spliceosomal RNA [K14279]
* 122858513: U5 spliceosomal RNA [K14279]
* 122850739: U6 spliceosomal RNA [K14280]
* 122850740: U6 spliceosomal RNA [K14280]
* 122850742: U6 spliceosomal RNA [K14280]
* 122850743: U6 spliceosomal RNA [K14280]
* 122850744: U6 spliceosomal RNA [K14280]
* 122850745: U6 spliceosomal RNA [K14280]
* 122850746: U6 spliceosomal RNA [K14280]
* 122850747: U6 spliceosomal RNA [K14280]
* 122853596: U6 spliceosomal RNA [K14280]
* 122856052: U6 spliceosomal RNA [K14280]
* SF1 (122855969): splicing factor 1-like [K13095]
* U2af38 (122855107): splicing factor U2af 38 kDa subunit [K12836]
* U2af50 (122849224): splicing factor U2AF 50 kDa subunit [K12837]
* Prp5 (122852786): probable ATP-dependent RNA helicase DDX46 [K12811; EC 5.6.2.7]
* Hel25E (122851505): ATP-dependent RNA helicase WM6 [K12812; EC 5.6.2.7]
* 122848068: probable ATP-dependent RNA helicase DDX23 [K12858; EC 5.6.2.7]
* l(3)72Ab (122859470): putative U5 small nuclear ribonucleoprotein 200 kDa helicase [K12854; EC 5.6.2.6]
* 122855163: 116 kDa U5 small nuclear ribonucleoprotein component-like [K12852]
* 122855458: 116 kDa U5 small nuclear ribonucleoprotein component-like [K12852]
* l(2)37Cb (122857641): probable pre-mRNA-splicing factor ATP-dependent RNA helicase mog-4 [K12813; EC 5.6.2.6]
* 122860346: G-patch domain and KOW motifs-containing protein [K13101]
* 122861004: pre-mRNA-splicing factor CWC25 homolog [K28450]
* 122852229: splicing factor YJU2-like [K28527]
* l(1)G0007 (122849213): pre-mRNA-splicing factor ATP-dependent RNA helicase PRP16 [K12815; EC 5.6.2.6]
* 122855472: pre-mRNA-processing factor 17-like isoform X1 [K12816]
* 122860060: pre-mRNA-processing factor 17 [K12816]
* Prp18 (122848117): pre-mRNA-splicing factor 18 [K12817]
* Slu7 (122850258): pre-mRNA-splicing factor Slu7 [K12819]
* pea (122848824): ATP-dependent RNA helicase DHX8 [K12818; EC 5.6.2.6]
* Dhx15 (122848791): putative pre-mRNA-splicing factor ATP-dependent RNA helicase PRP1 [K12820; EC 5.6.2.6]
* SmB (122860175): small nuclear ribonucleoprotein-associated protein B [K11086]
* SmD1 (122851440): probable small nuclear ribonucleoprotein Sm D1 [K11087]
* SmD2 (122858193): probable small nuclear ribonucleoprotein Sm D2 [K11096]
* SmD3 (122847344): small nuclear ribonucleoprotein Sm D3 [K11088]
* SmE (122847463): probable small nuclear ribonucleoprotein E [K11097]
* SmF (122852834): small nuclear ribonucleoprotein F [K11098]
* SNRPG (122855624): small nuclear ribonucleoprotein G [K11099]
* snRNP-U1-70K (122849061): U1 small nuclear ribonucleoprotein 70 kDa [K11093]
* snRNP-U1-C (122848550): U1 small nuclear ribonucleoprotein C [K11095]
* Prp40 (122852775): LOW QUALITY PROTEIN: pre-mRNA-processing factor 40 homolog A [K12821]
* 122853330: RNA-binding protein 25 [K12822]
* 122852593: DEAD-box ATP-dependent RNA helicase 20-like [K12823; EC 5.6.2.7]
* 122852599: ATP-dependent RNA helicase p62-like isoform X1 [K12823; EC 5.6.2.7]
* 122853388: ATP-dependent RNA helicase p62-like [K12823; EC 5.6.2.7]
* 122853445: ATP-dependent RNA helicase dbp2-like [K12823; EC 5.6.2.7]
* 122853446: ATP-dependent RNA helicase dbp2-like isoform X1 [K12823; EC 5.6.2.7]
* 122849540: transcription elongation regulator 1 isoform X1 [K12824]
* 122848224: RNA-binding protein cabeza isoform X1 [K13098]
* U2A (122858722): probable U2 small nuclear ribonucleoprotein A' [K11092]
* snf (122849737): U1 small nuclear ribonucleoprotein A [K11094]
* Sf3a1 (122854585): splicing factor 3A subunit 1 [K12825]
* Sf3a2 (122849592): splicing factor 3A subunit 2 [K12826]
* noi (122856914): splicing factor 3A subunit 3 [K12827]
* Sf3b1 (122857216): splicing factor 3B subunit 1 isoform X1 [K12828]
* Sf3b2 (122852580): splicing factor 3B subunit 2 isoform X1 [K12829]
* Sf3b3 (122858051): splicing factor 3B subunit 3 [K12830]
* Spx (122852374): splicing factor 3B subunit 4-like [K12831]
* Spx (122852586): splicing factor 3B subunit 4 [K12831]
* Sf3b5 (122857109): splicing factor 3B subunit 5 [K12832]
* Sf3b6 (122858191): splicing factor 3B subunit 6 [K12833]
* Phf5a (122848465): PHD finger-like domain-containing protein 5A [K12834]
* 122848294: LOW QUALITY PROTEIN: ATP-dependent RNA helicase DDX42-like [K12835; EC 5.6.2.7]
* 122860069: ATP-dependent RNA helicase DDX42-like [K12835; EC 5.6.2.7]
* hfp (122858556): poly(U)-binding-splicing factor half pint isoform X1 [K12838]
* Spf30 (122858431): survival of motor neuron-related-splicing factor 30 [K12839]
* Spf45 (122847760): splicing factor 45 [K12840]
* scaf6 (122859154): calcium homeostasis endoplasmic reticulum protein [K12841]
* 122860780: U2 snRNP-associated SURP motif-containing protein [K12842]
* 122854367: U6 snRNA-associated Sm-like protein LSm2 [K12621]
* LSm3 (122854240): U6 snRNA-associated Sm-like protein LSm3 [K12622]
* 122851520: U6 snRNA-associated Sm-like protein LSm4 [K12623]
* 122857003: U6 snRNA-associated Sm-like protein LSm5 [K12624]
* 122853479: U6 snRNA-associated Sm-like protein LSm6 [K12625]
* LSm7 (122855282): U6 snRNA-associated Sm-like protein LSm7 [K12626]
* 122849742: U6 snRNA-associated Sm-like protein LSm8 [K12627]
* Prp3 (122859463): U4/U6 small nuclear ribonucleoprotein Prp3 [K12843]
* U4-U6-60K (122860477): U4/U6 small nuclear ribonucleoprotein Prp4 [K12662]
* 122857349: peptidyl-prolyl cis-trans isomerase H [K09567; EC 5.2.1.8]
* Prp31 (122849103): U4/U6 small nuclear ribonucleoprotein Prp31 [K12844]
* 122853358: NHP2-like protein 1 [K12845]
* 122853464: NHP2-like protein 1 homolog [K12845]
* 122848065: pre-mRNA-processing factor 6-like [K12855]
* 122848066: pre-mRNA-processing factor 6-like [K12855]
* 122848067: pre-mRNA-processing factor 6-like [K12855]
* Prp8 (122857234): pre-mRNA-processing-splicing factor 8 [K12856]
* 122855372: U5 small nuclear ribonucleoprotein 40 kDa protein [K12857]
* Dim1 (122847520): thioredoxin-like protein 4A [K12859]
* ytr (122852130): U4/U6.U5 small nuclear ribonucleoprotein 27 kDa protein [K12846]
* 122848959: U4/U6.U5 tri-snRNP-associated protein 2-like isoform X1 [K12847]
* Usp39 (122854555): U4/U6.U5 tri-snRNP-associated protein 2 [K12847]
* 122857102: U4/U6.U5 tri-snRNP-associated protein 1 [K11984]
* 122859450: zinc finger matrin-type protein 2 [K12848]
* Prp38 (122860540): pre-mRNA-splicing factor 38A [K12849]
* 122860157: pre-mRNA-splicing factor 38B isoform X1 [K12850]
* Prp19 (122848875): pre-mRNA-processing factor 19 [K10599; EC 2.3.2.27]
* 122853929: uncharacterized protein LOC122853929 [K12860]
* 122855205: cell division cycle 5-like protein [K12860]
* 122855251: cell division cycle 5-like protein [K12860]
* BCAS2 (122855812): pre-mRNA-splicing factor SPF27 [K12861]
* Tango4 (122857029): pleiotropic regulator 1 [K12862]
* c12.1 (122855283): protein CWC15 homolog B [K12863]
* 122855915: beta-catenin-like protein 1 [K12864]
* 122859995: beta-catenin-like protein 1 [K12864]
* 122849001: heat shock protein 70 A1-like [K03283]
* 122851919: heat shock protein 70 A1-like [K03283]
* 122853748: heat shock protein 70 A1-like [K03283]
* 122854655: heat shock 70 kDa protein-like [K03283]
* Hsc70-4 (122857448): heat shock 70 kDa protein cognate 4 [K03283]
* 122857777: heat shock protein 68-like [K03283]
* 122859282: heat shock protein 70 B2-like [K03283]
* 122860652: heat shock 70 kDa protein II-like [K03283]
* PQBP1 (122851732): polyglutamine-binding protein 1 [K12865]
* 122852395: WW domain-binding protein 11 [K12866]
* 122851695: puff-specific protein Bx42-like [K06063]
* 122851735: puff-specific protein Bx42-like [K06063]
* 122852817: pre-mRNA-splicing factor syf1 homolog [K12867]
* fand (122852825): pre-mRNA-splicing factor syf1 homolog [K12867]
* 122849911: pre-mRNA-splicing factor Syf2 [K12868]
* 122852179: protein crooked neck-like [K12869]
* 122853434: protein crooked neck-like [K12869]
* 122860267: protein crooked neck-like [K12869]
* 122854508: pre-mRNA-splicing factor ISY1 homolog [K12870]
* Cypl (122856886): peptidyl-prolyl cis-trans isomerase-like 1 [K12733; EC 5.2.1.8]
* 122860166: peptidyl-prolyl cis-trans isomerase E [K09564; EC 5.2.1.8]
* 122852561: coiled-coil domain-containing protein 12 [K12871]
* 122848584: pre-mRNA-splicing factor RBM22 [K12872]
* l(1)10Bb (122848461): protein BUD31 homolog [K12873]
* 122854284: RNA helicase aquarius [K12874]
* 122858248: BUD13 homolog isoform X1 [K13106]
* 122849720: RNA-binding motif protein, X-linked 2-like [K13107]
* 122858288: smad nuclear-interacting protein 1 [K13108]
* Acn (122860130): apoptotic chromatin condensation inducer in the nucleus [K12875]
* 122855797: eukaryotic initiation factor 4A-III [K13025; EC 5.6.2.7]
* btz (122855288): protein CASC3-like isoform X1 [K14323]
* tsu (122858488): RNA-binding protein 8A [K12876]
* mago (122857201): protein mago nashi homolog [K12877]
* Hpr1 (122848957): THO complex subunit 1 isoform X1 [K12878]
* tho2 (122855063): THO complex subunit 2 [K12879]
* tex (122849800): THO complex subunit 3 [K12880]
* Ref1 (122857554): THO complex subunit 4 [K12881]
* thoc5 (122848941): THO complex subunit 5 homolog [K13174]
* 122857483: THO complex subunit 6-like [K13175]
* 122857533: LOW QUALITY PROTEIN: THO complex subunit 6 homolog [K13175]
* thoc7 (122852991): THO complex subunit 7 homolog [K13176]
* Cbp80 (122859152): nuclear cap-binding protein subunit 1 [K12882]
* Cbp20 (122860583): nuclear cap-binding protein subunit 2 [K12883]
* Hrb87F (122849193): heterogeneous nuclear ribonucleoprotein A1, A2/B1 homolog [K12741]
* HnRNP-K (122860770): heterogeneous nuclear ribonucleoprotein K-like isoform X1 [K12886]
* SF2 (122859293): serine/arginine-rich splicing factor 1B [K12890]
* SC35 (122852917): serine/arginine-rich splicing factor 2 [K12891]
* 122853025: serine-arginine protein 55-like isoform X1 [K12893]
* 122853029: serine-arginine protein 55-like isoform X1 [K12893]
* 122860260: serine/arginine-rich splicing factor 7-like [K12896]
* 122852381: transformer-2 protein homolog alpha isoform X1 [K12897]
